A KEGG organism pathway
Organism: Bacillus sonorensis (Prokaryotes > Bacteria > Bacilli > Bacillus)
Genes are placed on KEGG's reference pathway by orthology. The organism may not use every step.

## Reaction sequence 1
1) D-Galacturonate <=> D-Tagaturonate (R01983, EC 5.3.1.12). Catalysed by glucuronate isomerase: uxaC (S101395_04245).
2) D-Tagaturonate => D-Altronate. D-Altronate + NAD+ <=> D-Tagaturonate + NADH + H+ (R02555, EC 1.1.1.58). Catalysed by tagaturonate reductase: uxaB (S101395_04242).
3) D-Altronate => 2-Dehydro-3-deoxy-D-gluconate. D-Altronate <=> 2-Dehydro-3-deoxy-D-gluconate + H2O (R01540, EC 4.2.1.7). Catalysed by altronate hydrolase: uxaA (S101395_04241).
4) 2-Dehydro-3-deoxy-D-gluconate <=> 2-Dehydro-3-deoxy-6-phospho-D-gluconate. ATP + 2-Dehydro-3-deoxy-D-gluconate <=> ADP + 2-Dehydro-3-deoxy-6-phospho-D-gluconate (R01541, EC 2.7.1.45). Catalysed by 2-dehydro-3-deoxygluconokinase: kdgK (S101395_00321), S101395_00572.
5) 2-Dehydro-3-deoxy-6-phospho-D-gluconate <=> Pyruvate + D-Glyceraldehyde 3-phosphate. 2-Dehydro-3-deoxy-6-phospho-D-gluconate <=> D-Glyceraldehyde 3-phosphate + Pyruvate (R05605, EC 4.1.2.14). Catalysed by 2-dehydro-3-deoxyphosphogluconate aldolase / (4S)-4-hydroxy-2-oxoglutarate aldolase: S101395_00322, S101395_00573.

## Further reactions
* UDP-glucose <=> UDP-glucuronate. UDP-glucose + H2O + 2 NAD+ <=> UDP-glucuronate + 2 NADH + 2 H+ (R00286, EC 1.1.1.22). Catalysed by UDPglucose 6-dehydrogenase: ugdH (S101395_00540), S101395_00602.
* D-Xylulose <=> D-Xylulose 5-phosphate. ATP + D-Xylulose <=> ADP + D-Xylulose 5-phosphate (R01639, EC 2.7.1.17). Catalysed by xylulokinase: gntK (S101395_00345).
* Pectin => Pectate. Pectin + n H2O <=> n Methanol + Pectate (R02362, EC 3.1.1.11). Catalysed by pectinesterase: S101395_04231.
* D-Glucose 1-phosphate => UDP-glucose. UTP + D-Glucose 1-phosphate <=> Diphosphate + UDP-glucose (R00289, EC 2.7.7.9). Catalysed by UTP--glucose-1-phosphate uridylyltransferase: ugp2 (S101395_00594), rfbA (S101395_03568).
* D-Glucuronate <=> D-Fructuronate (R01482, EC 5.3.1.12). Catalysed by glucuronate isomerase: uxaC.
* D-Mannonate <=> 2-Dehydro-3-deoxy-D-gluconate. D-Mannonate <=> 2-Dehydro-3-deoxy-D-gluconate + H2O (R05606, EC 4.2.1.8). Catalysed by mannonate dehydratase: uxuA (S101395_03497).
* L-Xylulose <=> L-Xylulose 1-phosphate. ATP + L-Xylulose <=> ADP + L-Xylulose 1-phosphate (R01902, EC 2.7.1.5). Catalysed by rhamnulokinase: rhaB (S101395_01706), S101395_04291.
* L-Xylulose 1-phosphate <=> Glycerone phosphate + Glycolaldehyde (R01785, EC 4.1.2.19). Catalysed by rhamnulose-1-phosphate aldolase: rhaD (S101395_01708).
* 2,5-Dioxopentanoate => 2-Oxoglutarate. 2,5-Dioxopentanoate + NAD+ + H2O <=> 2-Oxoglutarate + NADH + H+ (R11768, EC 1.2.1.-). Catalysed by alpha-ketoglutaric semialdehyde dehydrogenase: S101395_04747.
* D-Xylose <=> D-Xylulose (R01432, EC 5.3.1.5). Catalysed by xylose isomerase: xylA (S101395_00344).
* D-Xylulose <=> D-Lyxose (R01898, EC 5.3.1.15). Catalysed by D-lyxose ketol-isomerase: S101395_04502.
* Pectate => 4-(4-Deoxy-alpha-D-gluc-4-enuronosyl)-D-galacturonate. Pectate <=> 4-(4-Deoxy-alpha-D-gluc-4-enuronosyl)-D-galacturonate + Pectate (R02361, EC 4.2.2.2). Catalysed by pectate lyase: S101395_00272, S101395_03448; pectate lyase C: pelC (S101395_00662).
* 5-Dehydro-4-deoxy-D-glucuronate <=> (4S)-4,6-Dihydroxy-2,5-dioxohexanoate (R04383, EC 5.3.1.17). Catalysed by 4-deoxy-L-threo-5-hexosulose-uronate ketol-isomerase: kduI (S101395_00570).
* 2-Dehydro-3-deoxy-D-gluconate <=> (4S)-4,6-Dihydroxy-2,5-dioxohexanoate. 2-Dehydro-3-deoxy-D-gluconate + NAD+ <=> (4S)-4,6-Dihydroxy-2,5-dioxohexanoate + NADH + H+ (R01542, EC 1.1.1.127). Catalysed by 2-dehydro-3-deoxy-D-gluconate 5-dehydrogenase: S101395_00569.
* D-Ribulose 5-phosphate <=> D-Xylulose 5-phosphate (R01529, EC 5.1.3.1). Catalysed by ribulose-phosphate 3-epimerase: S101395_03152.
* D-Ribulose <=> D-Ribulose 5-phosphate. ATP + D-Ribulose <=> ADP + D-Ribulose 5-phosphate (R01526, EC 2.7.1.16). Catalysed by L-ribulokinase: araB (S101395_01471).
* L-Arabinose <=> L-Ribulose (R01761, EC 5.3.1.4). Catalysed by L-arabinose isomerase: araA (S101395_01469), S101395_02591.
* L-Ribulose <=> L-Ribulose 5-phosphate. ATP + L-Ribulose <=> ADP + L-Ribulose 5-phosphate (R02439, EC 2.7.1.16). Catalysed by L-ribulokinase: araB.
* L-Ribulose 5-phosphate <=> L-Xylulose 5-phosphate (R03244, EC 5.1.3.22). Catalysed by L-ribulose-5-phosphate 3-epimerase: S101395_02856.
* L-Ribulose 5-phosphate <=> D-Xylulose 5-phosphate (R05850, EC 5.1.3.4). Catalysed by L-ribulose-5-phosphate 4-epimerase: araD (S101395_01472), S101395_02592.

The pathway described above: Pentose and glucuronate interconversions - Bacillus sonorensis
KEGG pathway bson00040
Class: Metabolism > Carbohydrate metabolism

## Modules complete in this genome
* Galacturonate degradation, bacteria, galacturonate => pyruvate + glyceraldehyde-3P (M00631)
